Betaine biosynthesis via choline pathway in Streptomyces diastatochromogenes

Class: Amine and polyamine biosynthesis. Proteins placed by automatic annotation (unreviewed entries).

Sub-pathway: betaine aldehyde from choline (cytochrome c reductase route)
Step 1 of 1: choline dehydrogenase (EC 1.1.99.1). Genes: BEK98_27120 (A0A233S9S9)
  choline + A = betaine aldehyde + AH2 [RHEA:17433]
